L-histidine biosynthesis in Meiothermus ruber DSM 1279

Class: Amino-acid biosynthesis. Proteins placed by automatic annotation (unreviewed entries).

Sub-pathway: L-histidine from 5-phospho-alpha-D-ribose 1-diphosphate
Step 1 of 9: ATP phosphoribosyltransferase (EC 2.4.2.17). Genes: hisG (Mrub_0194, D3PL78)
  1-(5-phospho-beta-D-ribosyl)-ATP + diphosphate = 5-phospho-alpha-D-ribose 1-diphosphate + ATP [RHEA:18473]
Step 3 of 9: phosphoribosyl-AMP cyclohydrolase (EC 3.5.4.19); phosphoribosyl-ATP diphosphatase (EC 3.6.1.31). Genes: hisI (Mrub_1638, D3PSG6)
  1-(5-phospho-beta-D-ribosyl)-5'-AMP + H2O = 1-(5-phospho-beta-D-ribosyl)-5-[(5-phospho-beta-D-ribosylamino)methylideneamino]imidazole-4-carboxamide [RHEA:20049]
  1-(5-phospho-beta-D-ribosyl)-ATP + H2O = 1-(5-phospho-beta-D-ribosyl)-5'-AMP + diphosphate + H(+) [RHEA:22828]
Step 4 of 9: 1-(5-phosphoribosyl)-5-[(5-phosphoribosylamino)methylideneamino]imidazole-4-carboxamide isomerase (EC 5.3.1.16). Genes: hisA (Mrub_0851, D3PPZ0)
  1-(5-phospho-beta-D-ribosyl)-5-[(5-phospho-beta-D-ribosylamino)methylideneamino]imidazole-4-carboxamide = 5-[(5-phospho-1-deoxy-D-ribulos-1-ylimino)methylamino]-1-(5-phospho-beta-D-ribosyl)imidazole-4-carboxamide [RHEA:15469]
Step 5 of 9: imidazole glycerol-phosphate synthase (EC 4.3.2.10). Genes: hisF (Mrub_1637, D3PSG5)
  5-[(5-phospho-1-deoxy-D-ribulos-1-ylimino)methylamino]-1-(5-phospho-beta-D-ribosyl)imidazole-4-carboxamide + L-glutamine = D-erythro-1-(imidazol-4-yl)glycerol 3-phosphate + 5-amino-1-(5-phospho-beta-D-ribosyl)imidazole-4-carboxamide + L-glutamate + H(+) [RHEA:24793]
Step 5 of 9: imidazole glycerol-phosphate synthase (EC 4.3.2.10); glutaminase (EC 3.5.1.2). Genes: hisH (Mrub_1169, D3PR49)
  5-[(5-phospho-1-deoxy-D-ribulos-1-ylimino)methylamino]-1-(5-phospho-beta-D-ribosyl)imidazole-4-carboxamide + L-glutamine = D-erythro-1-(imidazol-4-yl)glycerol 3-phosphate + 5-amino-1-(5-phospho-beta-D-ribosyl)imidazole-4-carboxamide + L-glutamate + H(+) [RHEA:24793]
  L-glutamine + H2O = L-glutamate + NH4(+) [RHEA:15889]
Step 6 of 9: imidazoleglycerol-phosphate dehydratase (EC 4.2.1.19). Genes: hisB (Mrub_1168, D3PR48)
  D-erythro-1-(imidazol-4-yl)glycerol 3-phosphate = 3-(imidazol-4-yl)-2-oxopropyl phosphate + H2O [RHEA:11040]
Step 8 of 9: histidinol-phosphatase (EC 3.1.3.15). Genes: Mrub_2340 (D3PLK0)
  L-histidinol phosphate + H2O = L-histidinol + phosphate [RHEA:14465]
Step 9 of 9: histidinol dehydrogenase (EC 1.1.1.23). Genes: hisD (Mrub_0766, D3PPC3)
  L-histidinol + 2 NAD(+) + H2O = L-histidine + 2 NADH + 3 H(+) [RHEA:20641]

Not placed at a step:
Other members. Genes: hisZ (Mrub_2834, D3PPG7)
